Organism: Trematosphaeria pertusa. Proteins placed by automatic annotation (unreviewed entries).

Sub-pathway: lanosterol from farnesyl diphosphate
Step 1 of 3: squalene synthase (EC 2.5.1.21). Genes: BU26DRAFT_447375 (A0A6A6IY33)
  2 (2E,6E)-farnesyl diphosphate + NADH + H(+) = squalene + 2 diphosphate + NAD(+) [RHEA:32299]
  2 (2E,6E)-farnesyl diphosphate + NADPH + H(+) = squalene + 2 diphosphate + NADP(+) [RHEA:32295]
Step 2 of 3: squalene monooxygenase (EC 1.14.14.17). Genes: BU26DRAFT_520081 (A0A6A6ID93)
  squalene + reduced [NADPH--hemoprotein reductase] + O2 = (S)-2,3-epoxysqualene + oxidized [NADPH--hemoprotein reductase] + H2O + H(+) [RHEA:25282]

Pathway: lanosterol biosynthesis (terpene metabolism) in Trematosphaeria pertusa.
